Organism: Oryza brachyantha
Source: MapMan bin assignment (PLAZA 5.0)

Dehydrogenase (2):
- OB10G26770
- OB10G24950

Delta-1-pyrroline-5-carboxylate dehydrogenase (1):
LOC102712818

MapMan bin: Amino acid metabolism > degradation > proline
Identifier: 4.2.3
Parent bin: Amino acid metabolism > degradation
Child terms with annotated genes: Amino acid metabolism > degradation > proline > proline dehydrogenase (2); Amino acid metabolism > degradation > proline > delta-1-pyrroline-5-carboxylate dehydrogenase (1)
